Nutrient uptake > nitrogen assimilation > aspartate aminotransferase
Actinidia chinensis, MapMan bin assignment (PLAZA 5.0)

Identifier: 25.1.6
Parent bin: Nutrient uptake > nitrogen assimilation

Genes assigned to this bin (8):
- Actinidia11163
- Actinidia11527
- Actinidia13208
- Actinidia13313
- Actinidia14107
- Actinidia14108
- Actinidia29049
- Actinidia31227
